# Glycosaminoglycan biosynthesis - keratan sulfate - Exaiptasia diaphana (Aiptasia)
KEGG pathway epa00533
Organism: Exaiptasia diaphana (Aiptasia) (Eukaryotes > Animals > other Eumetazoa > Cnidarians)
The steps and any description are KEGG's general ones. This genome's genes are matched to them by orthology.
Only part of this genome's gene assignments is listed here.
Class: Metabolism > Glycan biosynthesis and metabolism

[Genes]
  110241153: alpha-(1,6)-fucosyltransferase [K00717; EC 2.4.1.68]
  110239985: carbohydrate sulfotransferase 3 [K01022; EC 2.8.2.21]
  110242708: carbohydrate sulfotransferase 1-like [K01022; EC 2.8.2.21]
  110248851: carbohydrate sulfotransferase 1-like [K01022; EC 2.8.2.21]
  110252770: carbohydrate sulfotransferase 1-like [K01022; EC 2.8.2.21]
  110254152: carbohydrate sulfotransferase 1-like [K01022; EC 2.8.2.21]
  110242944: LOW QUALITY PROTEIN: carbohydrate sulfotransferase 1-like [K04746; EC 2.8.2.-]
